Pentose phosphate pathway in Melissococcus plutonius S1

Genome GCF_000747585.1 (Bacilli); 8 of 8 orthologous groups present.

- Zwf, Glucose-6-phosphate dehydrogenase (COG0364; EC 1.1.1.49): MEPL_RS03450 (WP_013773685.1, 503 aa)
  D-glucose 6-phosphate + NADP(+) = 6-phospho-D-glucono-1,5-lactone + NADPH + H(+)
- Pgl, 6-phosphogluconolactonase (COG0363; EC 3.1.1.31): MEPL_RS01945 (WP_048589670.1, 233 aa)
  6-phospho-D-glucono-1,5-lactone + H2O = 6-phospho-D-gluconate + H(+)
- Gnd, 6-phosphogluconate dehydrogenase (COG0362; EC 1.1.1.44): MEPL_RS06350 (WP_048589929.1, 473 aa)
  6-phospho-D-gluconate + NADP(+) = D-ribulose 5-phosphate + CO2 + NADPH
- Rpe, Ribulose-5-phosphate 3-epimerase (COG0036; EC 5.1.3.1): MEPL_RS01140 (WP_013773187.1, 216 aa)
  D-ribulose 5-phosphate = D-xylulose 5-phosphate
- RpiA, Ribose 5-phosphate isomerase A (COG0120; EC 5.3.1.6): MEPL_RS01065 (WP_013773172.1, 229 aa)
  aldehydo-D-ribose 5-phosphate = D-ribulose 5-phosphate
- RpiB, Ribose 5-phosphate isomerase B (COG0698; EC 5.3.1.6): MEPL_RS01670 (WP_013773288.1, 143 aa)
  aldehydo-D-ribose 5-phosphate = D-ribulose 5-phosphate
- TktA, Transketolase (COG0021; EC 2.2.1.1): MEPL_RS04860 (WP_013773976.1, 664 aa)
  D-sedoheptulose 7-phosphate + D-glyceraldehyde 3-phosphate = aldehydo-D-ribose 5-phosphate + D-xylulose 5-phosphate
- TalB, Transaldolase (COG0176; EC 2.2.1.2): MEPL_RS00940 (WP_013773141.1, 228 aa)
  D-sedoheptulose 7-phosphate + D-glyceraldehyde 3-phosphate = D-erythrose 4-phosphate + beta-D-fructose 6-phosphate
